Tetrahydrobiopterin biosynthesis in Panthera tigris altaica

Class: Cofactor biosynthesis. Proteins placed by automatic annotation (unreviewed entries).

Other members. Genes: ENSPTIG00000006876.1 (A0A8C9JGE3), ENSPTIG00000016607.1 (A0A8C9M9K4)
